One subsystem of Path2Models BMID000000141339, a genome-scale metabolic model of Anolis carolinensis: 1 reaction and 2 genes.
The model assigns no subsystems; reactions are grouped by the KEGG pathway of their KEGG reaction, so a group may be only a fragment of its pathway. Arrows are two-way because the pipeline did not curate directions.

- H2O + crotonoyl-CoA(4-) ⇌ (S)-3-hydroxybutanoyl-CoA(4-) in the intracellular. (S)-3-Hydroxybutanoyl-CoA hydro-lyase (EC 4.2.1.-, 4.2.1.116, 4.2.1.17, 4.2.1.55), encoded by hadha or ehhadh.

Subsystem: Aminobenzoate degradation